Spermidine biosynthesis in Streptomyces finlayi

Class: Amine and polyamine biosynthesis. Proteins placed by automatic annotation (unreviewed entries).

Sub-pathway: spermidine from putrescine
Step 1 of 1: spermidine synthase (EC 2.5.1.16). Genes: speE (F0344_18905, A0A7G7BM52)
  S-adenosyl 3-(methylsulfanyl)propylamine + putrescine = S-methyl-5'-thioadenosine + spermidine + H(+) [RHEA:12721]
